Type II secretion/Type IV pili in Nesterenkonia pannonica DSM 29786

Genome GCF_019575955.1 (Actinomycetota); 5 of 27 orthologous groups present.

- GspF, Type II secretion system/type IV pilus membrane platform protein GspF/PulF/PilC (COG1459): K0H76_RS07990 (WP_258935060.1, 90 aa), K0H76_RS07995 (WP_258935061.1, 282 aa)
- GspL, Type II secretion system/type IV pilus alignment protein GspL/PulL/PilM (COG4972): K0H76_RS08045 (WP_258935069.1, 347 aa)
- GspO, Type II secretion system/type IV prepilin peptidase GspO/PulO/PilD (COG2165): K0H76_RS08020 (WP_258935065.1, 129 aa)
- PilO, Type II secretion system/type IV pilus alignment protein PilO (COG3167): K0H76_RS08060 (WP_258935072.1, 208 aa)
- PilT, Type IV pilus retraction ATPase PilT/PilU (COG2805): K0H76_RS07980 (WP_258935058.1, 150 aa), K0H76_RS07985 (WP_258935059.1, 266 aa)
Not found in this genome: EpsS (COG6003), FimT (COG4970), GspC (COG3031), GspD (COG1450), GspE (COG2804), GspM (COG3166), GspN (COG6001), GspO (COG1989), GspS (COG6002), ComE (COG4796), PulJ (COG4795), FimV (COG3170), PilA (COG4969), PilE (COG4968), PilF (COG3063), PilJ (COG6004), PilV (COG4967), PilW (COG4966), PilX (COG4726), PilY1 (COG3419), PilX2 (COG6006), PilY2 (COG6005)
